# Fatty acid degradation - Thermoanaerobacterium xylanolyticum
KEGG pathway txy00071
Organism: Thermoanaerobacterium xylanolyticum (Prokaryotes > Bacteria > Clostridia > Thermoanaerobacterium)
Projected from a reference pathway through KEGG orthologs, so not all of it need apply to this organism.
Class: Metabolism > Lipid metabolism

Reactions:
- Hexadecanoic acid <=> Palmitoyl-CoA. ATP + Hexadecanoic acid + CoA <=> AMP + Palmitoyl-CoA + Diphosphate (R01280, EC 6.2.1.3). Catalysed by long-chain-fatty-acid---CoA ligase: Thexy_0535.
- Primary alcohol <=> Aldehyde. Primary alcohol + NAD+ <=> Aldehyde + NADH + H+ (R00623, EC 1.1.1.1). Catalysed by alcohol dehydrogenase: Thexy_0372; acetaldehyde dehydrogenase / alcohol dehydrogenase: Thexy_2316.

Modules complete in this genome:
- beta-Oxidation, acyl-CoA synthesis (M00086)
